Organism: Deinococcus reticulitermitis. Proteins placed by automatic annotation (unreviewed entries).

Sub-pathway: AMP from IMP
Step 1 of 2: adenylosuccinate synthase (EC 6.3.4.4). Genes: purA (SAMN04488058_1084, A0A1H6YQ10)
  IMP + L-aspartate + GTP = N(6)-(1,2-dicarboxyethyl)-AMP + GDP + phosphate + 2 H(+) [RHEA:15753]
Step 2 of 2: adenylosuccinate lyase (EC 4.3.2.2). Genes: SAMN04488058_10412 (A0A1H6WDW8)
  N(6)-(1,2-dicarboxyethyl)-AMP = fumarate + AMP [RHEA:16853]
  (2S)-2-[5-amino-1-(5-phospho-beta-D-ribosyl)imidazole-4-carboxamido]succinate = 5-amino-1-(5-phospho-beta-D-ribosyl)imidazole-4-carboxamide + fumarate [RHEA:23920]

Pathway: AMP biosynthesis via de novo pathway (purine metabolism) in Deinococcus reticulitermitis.
